Organism: Clostridium thermosuccinogenes. Proteins placed by automatic annotation (unreviewed entries).

Sub-pathway: agmatine from L-arginine
Step 1 of 1: arginine decarboxylase (EC 4.1.1.19). Genes: speA (CDQ84_09910, A0A2K2FJ87)
  L-arginine + H(+) = agmatine + CO2 [RHEA:17641]

Pathway: agmatine biosynthesis (amine and polyamine biosynthesis) in Clostridium thermosuccinogenes.
